A KEGG organism pathway
Organism: Pseudotamlana carrageenivorans (Prokaryotes > Bacteria > Bacteroidota > Pseudotamlana)
Projected from a reference pathway through KEGG orthologs, so not all of it need apply to this organism.

Reactions:
* beta-Alanine => Pantothenate. ATP + (R)-Pantoate + beta-Alanine <=> AMP + Diphosphate + Pantothenate (R02473, EC 6.3.2.1). Catalysed by pantoate--beta-alanine ligase: C1A40_04340.
* L-Aspartate => beta-Alanine. L-Aspartate <=> beta-Alanine + CO2 (R00489, EC 4.1.1.11). Catalysed by aspartate 1-decarboxylase: C1A40_04335.
* 3-Aminopropanal => beta-Alanine. 3-Aminopropanal + NAD+ + H2O <=> beta-Alanine + NADH + H+ (R00904, EC 1.2.1.3). Catalysed by aldehyde dehydrogenase (NAD+): C1A40_11625.
* 4-Aminobutyraldehyde => 4-Aminobutanoate. 4-Aminobutyraldehyde + NAD+ + H2O <=> 4-Aminobutanoate + NADH + H+ (R02549, EC 1.2.1.3). Catalysed by aldehyde dehydrogenase (NAD+): C1A40_11625.

The pathway described above: beta-Alanine metabolism - Pseudotamlana carrageenivorans
KEGG pathway taj00410
Class: Metabolism > Metabolism of other amino acids
